Pathway: Benzoate degradation - Sulfuriferula plumbiphila
KEGG pathway splb00362
Organism: Sulfuriferula plumbiphila (Prokaryotes > Bacteria > Betaproteobacteria > Sulfuriferula)
Genes are placed on KEGG's reference pathway by orthology. The organism may not use every step.
Class: Metabolism > Xenobiotics biodegradation and metabolism

## Reactions
* Cyclohexane-1-carboxylate => trans-4-Hydroxycyclohexanecarboxylate. Cyclohexane-1-carboxylate + 2 Reduced ferredoxin + Oxygen + 2 H+ <=> trans-4-Hydroxycyclohexanecarboxylate + 2 Oxidized ferredoxin + H2O (R13327, EC 1.14.15.40). Catalysed by 3-phenylpropionate/trans-cinnamate dioxygenase ferredoxin reductase component: SFPGR_33330; ferredoxin, 2Fe-2S: fdx (SFPGR_09830).
* 2-Hydroxymuconate <=> gamma-Oxalocrotonate (R03966, EC 5.3.2.6). Catalysed by 4-oxalocrotonate tautomerase: SFPGR_24900.
